3-chlorocatechol degradation in Noviherbaspirillum sedimenti

Class: Aromatic compound metabolism. Proteins placed by automatic annotation (unreviewed entries).

Other members. Genes: D3878_00530 (A0A3A3G197)
